Organism: Sequoiadendron giganteum
Source: MapMan bin assignment (PLAZA 5.0)

Genes assigned to this bin (1):
- SEGI_11805

MapMan bin: Cell wall organisation > pectin > homogalacturonan > biosynthesis > GAUT1:GAUT7 galacturonosyltransferase heterodimer > component GAUT7
Identifier: 21.3.1.1.1.2
Parent bin: Cell wall organisation > pectin > homogalacturonan > biosynthesis > GAUT1:GAUT7 galacturonosyltransferase heterodimer
